Organism: Roseibium marinum. Proteins placed by automatic annotation (unreviewed entries).

Member: lipid IVA 3-deoxy-D-manno-octulosonic acid transferase (EC 2.4.99.12). Genes: CLV41_1011164 (A0A2S3V443)
  lipid IVA (E. coli) + CMP-3-deoxy-beta-D-manno-octulosonate = alpha-Kdo-(2->6)-lipid IVA (E. coli) + CMP + H(+) [RHEA:28066]

Pathway: LPS core biosynthesis (bacterial outer membrane biogenesis) in Roseibium marinum.
